L-tryptophan degradation via kynurenine pathway in Limnohabitans curvus

Class: Amino-acid degradation. Proteins placed by automatic annotation (unreviewed entries).

Sub-pathway: L-kynurenine from L-tryptophan
Step 1 of 2: tryptophan 2,3-dioxygenase (EC 1.13.11.11). Genes: kynA (B9Z44_14285, A0A315EKK0)
  L-tryptophan + O2 = N-formyl-L-kynurenine [RHEA:24536]
Step 2 of 2: arylformamidase (EC 3.5.1.9). Genes: kynB (B9Z44_14275, A0A315EFD2)
  N-formyl-L-kynurenine + H2O = L-kynurenine + formate + H(+) [RHEA:13009]
